Vesicle trafficking > endocytic trafficking > ESCRT-mediated sorting > VPS4-VTA1 ESCRT-disassembly complex > regulatory component VTA1
Acer truncatum, MapMan bin assignment (PLAZA 5.0)

Identifier: 22.4.1.4.2
Parent bin: Vesicle trafficking > endocytic trafficking > ESCRT-mediated sorting > VPS4-VTA1 ESCRT-disassembly complex

Genes assigned to this bin (2):
- Atru.chr2.3553
- Atru.chr2.3534
